Organism: Actinidia chinensis
Source: MapMan bin assignment (PLAZA 5.0)

Genes assigned to this bin (1):
- Actinidia24721

MapMan bin: Amino acid metabolism > degradation > lysine > piperideine-6-carboxylate dehydrogenase
Identifier: 4.2.4.2
Parent bin: Amino acid metabolism > degradation > lysine
